MapMan bin: Protein biosynthesis > ribosome biogenesis > small ribosomal subunit (SSU) > SSU proteome > component uS10
Species: Lotus japonicus
Database: MapMan bin assignment (MapMan store resource 543)
Identifier: 17.1.3.1.14
Parent bin: Protein biosynthesis > ribosome biogenesis > small ribosomal subunit (SSU) > SSU proteome

Genes assigned to this bin (2):
- lotjagi1g1v0724100
- lotjagi6g1v0209000
